Lipid metabolism > fatty acid biosynthesis > acetyl-CoA carboxylation > monomeric acetyl-CoA carboxylase
Utricularia gibba, MapMan bin assignment (PLAZA 5.0)

Identifier: 5.1.3.1
Parent bin: Lipid metabolism > fatty acid biosynthesis > acetyl-CoA carboxylation

Genes assigned to this bin (1):
- unitig_46.g18003
